Pathway: Folate transport and metabolism - Desulfotomaculum nigrificans
KEGG pathway dca04981
Organism: Desulfotomaculum nigrificans (Prokaryotes > Bacteria > Clostridia > Desulfotomaculum)
Derived from the reference map by orthology, which does not show that the pathway is active here.
Only part of this genome's gene assignments is listed here.
Class: Organismal Systems > Digestive system

Genes
* Desca_1380: Formate--tetrahydrofolate ligase [K00288; EC 1.5.1.5, 3.5.4.9, 6.3.4.3]
* Desca_1600: Methionine synthase [K00548; EC 2.1.1.13]
* Desca_2642: Glycine hydroxymethyltransferase [K00600; EC 2.1.2.1]
* Desca_0469: 5-formyltetrahydrofolate cyclo-ligase [K01934; EC 6.3.3.2]
